Carbon fixation pathways in prokaryotes - Acinetobacter cumulans
KEGG pathway acum00720
Organism: Acinetobacter cumulans (Prokaryotes > Bacteria > other Gammaproteobacteria > Acinetobacter)
Derived from the reference map by orthology, which does not show that the pathway is active here.
Class: Metabolism > Energy metabolism

Phosphate acetyltransferase-acetate kinase pathway, acetyl-CoA => acetate (module M00579, complete in this genome):
(1) Acetyl-CoA <=> Acetyl phosphate. Acetyl-CoA + Orthophosphate <=> CoA + Acetyl phosphate (R00230, EC 2.3.1.8). Catalysed by phosphate acetyltransferase: C9E88_006590.
(2) Acetyl phosphate <=> Acetate. ATP + Acetate <=> ADP + Acetyl phosphate (R00315, EC 2.7.2.1). Catalysed by acetate kinase: C9E88_006595.

Reductive citrate cycle (Arnon-Buchanan cycle) (module M00173, partly present):
(1) Acetyl-CoA => Pyruvate. Reaction R01196 or R10866. No gene is listed for this step.
(2) Pyruvate => Phosphoenolpyruvate. ATP + Pyruvate + H2O <=> AMP + Phosphoenolpyruvate + Orthophosphate (R00199, EC 2.7.9.2). Catalysed by pyruvate, water dikinase: ppsA (C9E88_013305).
(3) Phosphoenolpyruvate => Oxaloacetate. Orthophosphate + Oxaloacetate <=> H2O + Phosphoenolpyruvate + CO2 (R00345, EC 4.1.1.31). Catalysed by phosphoenolpyruvate carboxylase: C9E88_004030.
(4) Oxaloacetate => (S)-Malate. (S)-Malate + NAD+ <=> Oxaloacetate + NADH + H+ (R00342, EC 1.1.1.37). Catalysed by malate dehydrogenase: C9E88_001665.
(5) (S)-Malate <=> Fumarate. (S)-Malate <=> Fumarate + H2O (R01082, EC 4.2.1.2). Catalysed by fumarate hydratase, class I: C9E88_006565; fumarate hydratase, class II: fumC (C9E88_011325).
(6) Fumarate <=> Succinate. Quinone + Succinate <=> Hydroquinone + Fumarate (R02164, EC 1.3.5.1). Catalysed by succinate dehydrogenase flavoprotein subunit: C9E88_008300; succinate dehydrogenase iron-sulfur subunit: sdhB (C9E88_008305); succinate dehydrogenase cytochrome b subunit: sdhC (C9E88_008290); succinate dehydrogenase membrane anchor subunit: sdhD (C9E88_008295).
(7) Succinate => Succinyl-CoA. ATP + Succinate + CoA <=> ADP + Orthophosphate + Succinyl-CoA (R00405, EC 6.2.1.5). Catalysed by succinyl-CoA synthetase alpha subunit: sucD (C9E88_008330); succinyl-CoA synthetase beta subunit: sucC (C9E88_008325).
(8) Succinyl-CoA => 2-Oxoglutarate. Reaction R01197. No gene is listed for this step.
(9) 2-Oxoglutarate => Isocitrate. Isocitrate + NADP+ <=> 2-Oxoglutarate + CO2 + NADPH + H+ (R00267, EC 1.1.1.42). Catalysed by isocitrate dehydrogenase: C9E88_001205.
(10) Isocitrate => cis-Aconitate. Isocitrate <=> cis-Aconitate + H2O (R01900, EC 4.2.1.3). Catalysed by aconitate hydratase 2 / 2-methylisocitrate dehydratase: C9E88_013100.
(11) cis-Aconitate => Citrate. Citrate <=> cis-Aconitate + H2O (R01325, EC 4.2.1.3). Catalysed by aconitate hydratase 2 / 2-methylisocitrate dehydratase: C9E88_013100.
(12) Citrate => (3S)-Citryl-CoA. Reaction R01322. No gene is listed for this step.
(13) (3S)-Citryl-CoA => Oxaloacetate + Acetyl-CoA. Reaction R00354. No gene is listed for this step.

Further reactions:
Acetyl-CoA => Malonyl-CoA. ATP + Acetyl-CoA + HCO3- <=> ADP + Orthophosphate + Malonyl-CoA (R00742, EC 6.4.1.2). Catalysed by acetyl-CoA carboxylase, biotin carboxylase subunit: accC (C9E88_011675); acetyl-CoA carboxylase carboxyl transferase subunit alpha: C9E88_007065; acetyl-CoA carboxylase carboxyl transferase subunit beta: C9E88_000965; acetyl-CoA carboxylase biotin carboxyl carrier protein: C9E88_011680.
Acetoacetyl-CoA => Acetyl-CoA. 2 Acetyl-CoA <=> CoA + Acetoacetyl-CoA (R00238, EC 2.3.1.9). Catalysed by acetyl-CoA C-acetyltransferase: C9E88_000645, C9E88_000685, C9E88_012505, C9E88_013475.
10-Formyltetrahydrofolate => 5,10-Methenyltetrahydrofolate. 5,10-Methenyltetrahydrofolate + H2O <=> 10-Formyltetrahydrofolate + H+ (R01655, EC 3.5.4.9). Catalysed by methylenetetrahydrofolate dehydrogenase (NADP+) / methenyltetrahydrofolate cyclohydrolase: folD (C9E88_008415).
5,10-Methenyltetrahydrofolate => 5,10-Methylenetetrahydrofolate. 5,10-Methylenetetrahydrofolate + NADP+ <=> 5,10-Methenyltetrahydrofolate + NADPH (R01220, EC 1.5.1.5). Catalysed by methylenetetrahydrofolate dehydrogenase (NADP+) / methenyltetrahydrofolate cyclohydrolase: folD.
5,10-Methylenetetrahydrofolate => 5-Methyltetrahydrofolate. 5-Methyltetrahydrofolate + NAD+ <=> 5,10-Methylenetetrahydrofolate + NADH + H+ (R07168, EC 1.5.1.54). Catalysed by methylenetetrahydrofolate reductase (NADH): C9E88_012375, metF (C9E88_016270), metF (C9E88_17550).
Acetate => Acetyl-CoA. ATP + Acetate + CoA <=> AMP + Diphosphate + Acetyl-CoA (R00235, EC 6.2.1.1). Catalysed by acetyl-CoA synthetase: acs (C9E88_005015), C9E88_013230.

Modules complete in this genome:
Phosphate acetyltransferase-acetate kinase pathway, acetyl-CoA => acetate (M00579)
